Pathway: Teichoic acid biosynthesis - Ruegeria pomeroyi
KEGG pathway sil00552
Organism: Ruegeria pomeroyi (Prokaryotes > Bacteria > Alphaproteobacteria > Ruegeria)
Projected from a reference pathway through KEGG orthologs, so not all of it need apply to this organism.
Class: Metabolism > Glycan biosynthesis and metabolism

Teichoic acids (TAs) are a class of cell surface glycopolymers found in the cell wall of Gram-positive bacteria. They are anionic polymers consisting of glycerol phosphate (GroP) or ribitol phosphate (RboP) repeat units linked by phosphodiester bonds. There are two types of teichoic acids: wall teichoic acid (WTA), which is attached to peptidoglycan by a disaccharide linkage unit, and lipoteichoic acid (LTA), which is attached to the plasma membrane by the Glc-DAG anchor. The repat units of both WTA and LTA may further be modified by glycosyl residues and/or D-alanine esters, generating structural variations.

Reactions
- di-trans,poly-cis-Undecaprenyl diphosphate => di-trans,poly-cis-Undecaprenyl phosphate. di-trans,poly-cis-Undecaprenyl diphosphate + H2O <=> di-trans,poly-cis-Undecaprenyl phosphate + Orthophosphate (R05627, EC 3.6.1.27). Catalysed by undecaprenyl-diphosphatase: SPO3771.

Compounds on the reference map, across all species
UDP-N-acetyl-alpha-D-glucosamine; Choline; D-Alanine; CDP-choline; Phosphatidylglycerol; CDP-glycerol; Choline phosphate; 1,2-Diacyl-sn-glycerol; CDP-ribitol; di-trans,poly-cis-Undecaprenyl diphosphate; UDP-2-acetamido-4-dehydro-2,6-dideoxyglucose; di-trans,poly-cis-Undecaprenyl phosphate; N-Acetyl-beta-D-mannosaminyl-(1->4)-N-acetyl-alpha-D-glucosaminyl-diphospho-ditrans,octacis-undecaprenol; UDP-D-glucose; UDP-D-galactose; UDP-N-acetyl-D-glucosamine; UDP-N-acetyl-D-galactosamine; UDP-N-acetyl-D-mannosamine; beta-GlcNAc-P-undecaprenol; N-Acetyl-alpha-D-glucosaminyl-diphospho-ditrans,octacis-undecaprenol; 4-O-[(2R)-1-Glycerophospho]-N-acetyl-beta-D-mannosaminyl-(1->4)-N-acetyl-alpha-D-glucosaminyl-diphospho-ditrans,octacis-undecaprenol; PolyGroP-WTA; alpha-Glycosylated WTA; Und-PP-GlcNAc-ManNAc-GroP-RboP; PolyRboP-WTA; beta-Glycosylated WTA; (Ala)1 (Glc)1 (GlcNAc)1 (Gro)1 (ManNAc)1 (Rib-ol)2 (*)1 (P)3 (PP-Und)1; (GlcNAc)1 (Gro)2 (ManNAc)1 (P)2 (PP-Und)1; (GlcNAc)1 (Gro)2 (ManNAc)1 (Rib-ol)1 (*)1 (P)3 (PP-Und)1; alpha-O-GlcNAcylated WTA; (Ala)1 (GlcNAc)2 (Gro)2 (ManNAc)1 (Rib-ol)1 (*)1 (P)3 (PP-Und)1; beta-O-GlcNAcylated WTA; (Ala)1 (GlcNAc)2 (Gro)2 (ManNAc)1 (Rib-ol)1 (*)1 (P)3 (PP-Und)1; (GlcNAc)2 (Gro)2 (ManNAc)1 (Rib-ol)1 (*)1 (P)3 (PP-Und)1; (Ala)1 (GlcNAc)2 (Gro)2 (ManNAc)1 (Rib-ol)1 (*)1 (P)3 (PP-Und)1; (Ala)1 (Glc)1 (GlcNAc)1 (Gro)2 (ManNAc)1 (*)1 (P)2 (PP-Und)1; beta-Glc-DAG; Glc2-DAG; GroP-Glc2DAG; Polyglycerolphosphate lipoteichoic acid; (DAG)1 (Glc)2 (GlcNAc)1 (Gro)2 (*)1 (P)2; (Ala)1 (DAG)1 (Glc)2 (GlcNAc)1 (Gro)2 (*)1 (P)2; alpha-Glc-DAG; GalGlc-DAG; GroP-Gal-Glc-DAG; Polyglycerolphosphate lipoteichoic acid; Und-P-Gal; (DAG)1 (Gal)2 (Glc)1 (Gro)2 (*)1 (P)2; (Ala)1 (DAG)1 (Gal)2 (Glc)1 (Gro)2 (*)1 (P)2; UDP-AATGal; (FucNAc4N)1 (PP-Und)1; (FucNAc4N)1 (Glc)1 (PP-Und)1; (FucNAc4N)1 (Glc)1 (Rib-ol)1 (P)1 (PP-Und)1; (FucNAc4N)1 (GalNAc)1 (Glc)1 (Rib-ol)1 (P)1 (PP-Und)1; (FucNAc4N)1 (GalNAc)2 (Glc)1 (Rib-ol)1 (P)1 (PP-Und)1; (Cho)1 (FucNAc4N)1 (GalNAc)2 (Glc)1 (Rib-ol)1 (P)2 (PP-Und)1; (Cho)2 (FucNAc4N)1 (GalNAc)2 (Glc)1 (Rib-ol)1 (P)3 (PP-Und)1; (Cho)4 (FucNAc4N)2 (GalNAc)4 (Glc)2 (Rib-ol)2 (*)1 (P)6 (PP-Und)1; (Cho)4 (DAG)1 (FucNAc4N)2 (GalNAc)4 (Glc)3 (Rib-ol)2 (*)1 (P)6

Related pathways
- Glycerolipid metabolism; Terpenoid backbone biosynthesis
